Polypeptide chain elongation in Butyrivibrio proteoclasticus

Class: Protein biosynthesis. Proteins placed by automatic annotation (unreviewed entries).

Other members. Genes: efp (SAMN04487928_104141, A0A1I5RQJ5)
